One subsystem of Minicystis-rosea (paromita98/RECONSTRUCTION-OF-GENOME-SCALE-METABOLIC-MODEL), a genome-scale metabolic model of Minicystis rosea: 43 reactions and 5 genes.

- CoA + 3-Oxoadipyl-CoA → Acetyl-CoA + Succinyl-CoA in the cytosol. Succinyl-CoA:acetyl-CoA C-acyltransferase (EC 2.3.1.16), encoded by NZ_CP016211_1_11582027_11580759 or NZ_CP016211_1_11746263_11747450.
- NAD + (S)-3-Hydroxybutyryl-CoA ⇌ H+ + NADH + Acetoacetyl-CoA in the cytosol. (S)-3-Hydroxybutanoyl-CoA:NAD+ oxidoreductase (EC 1.1.1.35), encoded by NZ_CP016211_1_11580693_11578555 or NZ_CP016211_1_3588381_3586222.
- ATP + CoA + PACT → 2 H+ + AMP + PPi + Phenylacetyl-CoA in the cytosol. Phenylacetate:CoA ligase (EC 6.2.1.30, 6.2.1.21), no gene assigned.
- 3-Hydroxypropanoyl-CoA ⇌ H2O + Acrylyl-CoA in the cytosol. 3-Hydroxypropionyl-CoA hydro-lyase (EC 4.2.1.17), encoded by NZ_CP016211_1_11580693_11578555 or NZ_CP016211_1_3588339_3586228.
- 3-Hydroxyisovaleryl-CoA ⇌ H+ + H2O + Dimethylacryloyl-CoA in the cytosol. 3-Hydroxyisopentyl-CoA hydro-lyase (EC 4.2.1.17), encoded by NZ_CP016211_1_11580693_11578555 or NZ_CP016211_1_3588339_3586228.
- (S)-3-Hydroxydodecanoyl-CoA ⇌ H2O + (2E)-Dodecenoyl-CoA in the cytosol. (S)-3-Hydroxydodecanoyl-CoA hydro-lyase (EC 4.2.1.74), encoded by NZ_CP016211_1_11580693_11578555 or NZ_CP016211_1_3588339_3586228.
- 2-methyl-3-hydroxy-butyryl-CoA ⇌ H2O + Tiglyl-CoA in the cytosol. (2S,3S)-3-Hydroxy-2-methylbutanoyl-CoA hydro-liase (EC 4.2.1.17), encoded by NZ_CP016211_1_11580693_11578555 or NZ_CP016211_1_3588339_3586228.
- H+ + H2O + Tiglyl-CoA ⇌ 3-Hydroxy-2-methyl-butyryl-CoA in the cytosol. Enoyl-CoA-hydratase-1 (EC 4.2.1.17), encoded by NZ_CP016211_1_11580693_11578555 or NZ_CP016211_1_3588339_3586228.
- H2O + Methacrylyl-CoA ⇌ (S)-3-Hydroxyisobutyryl-CoA in the cytosol. (S)-3-Hydroxyisobutyryl-CoA hydro-lyase (EC 4.2.1.17), encoded by NZ_CP016211_1_11580693_11578555 or NZ_CP016211_1_3588339_3586228.
- NAD + (S)-3-Hydroxyhexadecanoyl-CoA ⇌ H+ + NADH + 3-Oxopalmitoyl-CoA in the cytosol. (S)-3-Hydroxyhexadecanoyl-CoA:NAD+ oxidoreductase (EC 1.1.1.35), encoded by NZ_CP016211_1_11580693_11578555 or NZ_CP016211_1_3588381_3586222.
- (S)-3-Hydroxyhexadecanoyl-CoA ⇌ H2O + (2E)-Hexadecenoyl-CoA in the cytosol. (S)-3-Hydroxyhexadecanoyl-CoA hydro-lyase (EC 4.2.1.74), encoded by NZ_CP016211_1_11580693_11578555 or NZ_CP016211_1_3588339_3586228.
- NAD + (S)-3-Hydroxydodecanoyl-CoA ⇌ H+ + NADH + 3-Oxododecanoyl-CoA in the cytosol. (S)-3-Hydroxydodecanoyl-CoA:NAD+ oxidoreductase (EC 1.1.1.35), encoded by NZ_CP016211_1_11580693_11578555 or NZ_CP016211_1_3588381_3586222.
- NAD + (S)-Hydroxydecanoyl-CoA ⇌ H+ + NADH + 3-Oxodecanoyl-CoA in the cytosol. (S)-Hydroxydecanoyl-CoA:NAD+ oxidoreductase (EC 1.1.1.35), encoded by NZ_CP016211_1_11580693_11578555 or NZ_CP016211_1_3588381_3586222.
- (S)-Hydroxydecanoyl-CoA ⇌ H2O + (2E)-Decenoyl-CoA in the cytosol. (S)-Hydroxydecanoyl-CoA hydro-lyase (EC 4.2.1.74), encoded by NZ_CP016211_1_11580693_11578555 or NZ_CP016211_1_3588339_3586228.
- NAD + (S)-Hydroxyoctanoyl-CoA ⇌ H+ + NADH + 3-Oxooctanoyl-CoA in the cytosol. (S)-Hydroxyoctanoyl-CoA:NAD+ oxidoreductase (EC 1.1.1.35), encoded by NZ_CP016211_1_11580693_11578555 or NZ_CP016211_1_3588381_3586222.
- (S)-Hydroxyoctanoyl-CoA ⇌ H2O + (2E)-Octenoyl-CoA in the cytosol. (S)-Hydroxyoctanoyl-CoA hydro-lyase (EC 4.2.1.74), encoded by NZ_CP016211_1_11580693_11578555 or NZ_CP016211_1_3588339_3586228.
- NAD + (S)-Hydroxyhexanoyl-CoA ⇌ H+ + NADH + 3-Oxohexanoyl-CoA in the cytosol. (S)-Hydroxyhexanoyl-CoA:NAD+ oxidoreductase (EC 1.1.1.35), encoded by NZ_CP016211_1_11580693_11578555 or NZ_CP016211_1_3588381_3586222.
- (S)-Hydroxyhexanoyl-CoA ⇌ H2O + (2E)-Hexenoyl-CoA in the cytosol. (S)-Hydroxyhexanoyl-CoA hydro-lyase (EC 4.2.1.74), encoded by NZ_CP016211_1_11580693_11578555 or NZ_CP016211_1_3588339_3586228.
- NAD + 3alpha,7alpha,24-Trihydroxy-5beta-cholestanoyl-CoA ⇌ H+ + NADH + 3alpha,7alpha-Dihydroxy-5beta-24-oxocholestanoyl-CoA in the cytosol. 3alpha,7alpha,24-trihydroxy-5beta-cholestanoyl-CoA:NAD+ oxidoreductase (EC 1.1.1.35), encoded by NZ_CP016211_1_11580693_11578555 or NZ_CP016211_1_3588381_3586222.
- NAD + 3alpha,7alpha,12alpha,24-Tetrahydroxy-5beta-cholestanoyl-CoA ⇌ H+ + NADH + 3alpha,7alpha,12alpha-Trihydroxy-5beta-24-oxocholestanoyl-CoA in the cytosol. 3alpha,7alpha,12alpha,24-tetrahydroxy-5beta-cholestanoyl-CoA:NAD+ oxidoreductase (EC 1.1.1.35), encoded by NZ_CP016211_1_11580693_11578555 or NZ_CP016211_1_3588381_3586222.
- NAD + (24R,25R)-3alpha,7alpha,12alpha,24-Tetrahydroxy-5beta-cholestan-26- oyl-CoA ⇌ H+ + NADH + 3alpha,7alpha,12alpha-Trihydroxy-5beta-24-oxocholestanoyl-CoA in the cytosol. 3alpha,7alpha,12alpha,24-tetrahydroxy-5beta-cholestanoyl-CoA:NAD+ oxidoreductase (EC 1.1.1.35), encoded by NZ_CP016211_1_11580693_11578555 or NZ_CP016211_1_3588381_3586222.
- NAD + (Hydroxymethylphenyl)succinyl-CoA ⇌ H+ + NADH + Benzoylsuccinyl-CoA in the cytosol. (3S)-3-Hydroxyacyl-CoA:NAD+ oxidoreductase (EC 1.1.1.35), encoded by NZ_CP016211_1_11580693_11578555 or NZ_CP016211_1_3588381_3586222.
- H2O + cis-2-Methyl-5-isopropylhexa-2,5-dienoyl-CoA ⇌ 3-Hydroxy-2,6-dimethyl-5-methylene-heptanoyl-CoA in the cytosol. cis-2-Methyl-5-isopropylhexa-2,5-dienoyl-CoA hydro-lyase (EC 4.2.1.17), encoded by NZ_CP016211_1_11580693_11578555 or NZ_CP016211_1_3588339_3586228.
- H2O + trans-2-Methyl-5-isopropylhexa-2,5-dienoyl-CoA ⇌ 3-Hydroxy-2,6-dimethyl-5-methylene-heptanoyl-CoA in the cytosol. trans-2-Methyl-5-isopropylhexa-2,5-dienoyl-CoA hydro-lyase (EC 4.2.1.17), encoded by NZ_CP016211_1_11580693_11578555 or NZ_CP016211_1_3588339_3586228.
- H+ + NADH + 3-Oxoadipyl-CoA → NAD + (3S)-3-Hydroxyadipyl-CoA in the cytosol. (S)-3-hydroxyacyl-CoA:NAD+ oxidoreductase (EC 1.1.1.35), encoded by NZ_CP016211_1_11580693_11578555 or NZ_CP016211_1_3588381_3586222.
- H2O + 5-Carboxy-2-pentenoyl-CoA ⇌ H+ + (3S)-3-Hydroxyadipyl-CoA in the cytosol. (3S)-3-hydroxyacyl-CoA hydro-lyase (EC 4.2.1.17), encoded by NZ_CP016211_1_11580693_11578555 or NZ_CP016211_1_3588339_3586228.
- NAD + (S)-3-Hydroxyacyl-CoA ⇌ H+ + NADH + 3-Oxoacyl-CoA in the cytosol. (3S)-3-Hydroxyacyl-CoA:NAD+ oxidoreductase (EC 1.1.1.35), encoded by NZ_CP016211_1_11580693_11578555 or NZ_CP016211_1_3588381_3586222.
- (S)-3-Hydroxyacyl-CoA ⇌ H2O + trans-2-Enoyl-CoA in the cytosol. (3S)-3-Hydroxyacyl-CoA hydro-lyase (EC 4.2.1.74), encoded by NZ_CP016211_1_11580693_11578555 or NZ_CP016211_1_3588339_3586228.
- (R)-3-Hydroxyacyl-CoA ⇌ H2O + cis-2,3-Dehydroacyl-CoA in the cytosol. (3R)-3-Hydroxyacyl-CoA hydro-lyase (EC 4.2.1.17), encoded by NZ_CP016211_1_11580693_11578555 or NZ_CP016211_1_3588339_3586228.
- H+ + NADH + 3-Oxotetradecanoyl-CoA → NAD + (S)-3-Hydroxytetradecanoyl-CoA in the cytosol. (S)-3-Hydroxytetradecanoyl-CoA:NAD+ oxidoreductase (EC 1.1.1.35), encoded by NZ_CP016211_1_11580693_11578555 or NZ_CP016211_1_3588381_3586222.
- (S)-3-Hydroxytetradecanoyl-CoA ⇌ H2O + (2E)-Tetradecenoyl-CoA in the cytosol. (S)-3-Hydroxytetradecanoyl-CoA hydro-lyase (EC 4.2.1.74), encoded by NZ_CP016211_1_11580693_11578555 or NZ_CP016211_1_3588339_3586228.
- 3-Hydroxy-OPC8-CoA ⇌ H2O + trans-2-Enoyl-OPC8-CoA in the cytosol. rxn07679 (EC 4.2.1.74), encoded by NZ_CP016211_1_11580693_11578555 or NZ_CP016211_1_3588339_3586228.
- NAD + 3-Hydroxy-OPC8-CoA ⇌ H+ + NADH + 3-Oxo-OPC8-CoA in the cytosol. rxn07680 (EC 1.1.1.35), encoded by NZ_CP016211_1_11580693_11578555 or NZ_CP016211_1_3588381_3586222.
- 3-Hydroxy-OPC6-CoA ⇌ H2O + trans-2-Enoyl-OPC6-CoA in the cytosol. rxn07683 (EC 4.2.1.74), encoded by NZ_CP016211_1_11580693_11578555 or NZ_CP016211_1_3588339_3586228.
- NAD + 3-Hydroxy-OPC6-CoA ⇌ H+ + NADH + 3-Oxo-OPC6-CoA in the cytosol. rxn07684 (EC 1.1.1.35), encoded by NZ_CP016211_1_11580693_11578555 or NZ_CP016211_1_3588381_3586222.
- 3-Hydroxy-OPC4-CoA ⇌ H2O + trans-2-Enoyl-OPC4-CoA in the cytosol. rxn07687 (EC 4.2.1.74), encoded by NZ_CP016211_1_11580693_11578555 or NZ_CP016211_1_3588339_3586228.
- NAD + 3-Hydroxy-OPC4-CoA ⇌ H+ + NADH + 3-Oxo-OPC4-CoA in the cytosol. rxn07688 (EC 1.1.1.35), encoded by NZ_CP016211_1_11580693_11578555 or NZ_CP016211_1_3588381_3586222.
- H2O + (2E)-5-Methylhexa-2,4-dienoyl-CoA ⇌ 3-Hydroxy-5-methylhex-4-enoyl-CoA in the cytosol. 3-hydroxy-5-methylhex-4-enoyl-CoA hydro-lyase (EC 4.2.1.17), encoded by NZ_CP016211_1_11580693_11578555 or NZ_CP016211_1_3588339_3586228.
- NAD + 3-Hydroxy-5-methylhex-4-enoyl-CoA ⇌ H+ + NADH + 5-Methyl-3-oxo-4-hexenoyl-CoA in the cytosol. 3-hydroxy-5-methylhex-4-enoyl-CoA:NAD+ oxidoreductase (EC 1.1.1.35), encoded by NZ_CP016211_1_11580693_11578555 or NZ_CP016211_1_3588381_3586222.
- (S)-3-Hydroxyoctadecanoyl-CoA ⇌ H2O + (2E)-Octadecenoyl-CoA in the cytosol. 3-hydroxyacyl-CoA dehydratase (3-hydroxyoctadecanoyl-CoA) (EC 4.2.1.17), encoded by NZ_CP016211_1_11580693_11578555 or NZ_CP016211_1_3588339_3586228.
- NAD + (S)-3-Hydroxyoctadecanoyl-CoA → H+ + NADH + 3-Oxostearoyl-CoA in the cytosol. 3-hydroxyacyl-CoA dehydrogenase (3-oxooctadecanoyl-CoA) (EC 1.1.1.35), encoded by NZ_CP016211_1_11580693_11578555 or NZ_CP016211_1_3588381_3586222.
- H+ + H2O + Methacrylyl-CoA ⇌ 3-Hydroxyisobutyryl-CoA in the cytosol. Enoyl-CoA hydratase (EC 4.2.1.17), encoded by NZ_CP016211_1_11580693_11578555 or NZ_CP016211_1_3588339_3586228.
- NAD + (2R)-3-hydroxy-2-methylpropanoate ⇌ H+ + NADH + (2S)-2-methyl-3-oxopropanoate in the cytosol. 3-Hydroxy-2-methylpropanoate:NAD+ oxidoreductase (EC 1.1.1.35), encoded by NZ_CP016211_1_11580693_11578555 or NZ_CP016211_1_3588381_3586222.

Subsystem: phenylacetate degradation I (aerobic)